# Starch and sucrose metabolism - Corynebacterium flavescens
KEGG pathway cfc00500
Organism: Corynebacterium flavescens (Prokaryotes > Bacteria > Actinomycetota > Corynebacterium)
Derived from the reference map by orthology, which does not show that the pathway is active here.
Class: Metabolism > Carbohydrate metabolism

## Trehalose biosynthesis, D-glucose-1P => trehalose (module M00565, partly present)
1) D-Glucose 1-phosphate => ADP-glucose. ATP + D-Glucose 1-phosphate <=> Diphosphate + ADP-glucose (R00948, EC 2.7.7.27). Catalysed by glucose-1-phosphate adenylyltransferase: CFLV_04860.
2) ADP-glucose => Amylose. Reaction R02421. No gene is listed for this step.
3) Amylose <=> Starch (R02110, EC 2.4.1.18). Catalysed by 1,4-alpha-glucan branching enzyme: CFLV_05195.
4) Starch => Maltodextrin. Starch + n H2O <=> (n+1) Maltodextrin (R11261, EC 3.2.1.68). Catalysed by isoamylase: CFLV_08075.
5) Maltodextrin <=> 1-alpha-D-[(1->4)-alpha-D-Glucosyl](n-1)-alpha-D-glucopyranoside. Reaction R01824. No gene is listed for this step.
6) 1-alpha-D-[(1->4)-alpha-D-Glucosyl](n-1)-alpha-D-glucopyranoside => alpha,alpha-Trehalose. Reaction R11256. No gene is listed for this step.

## Glycogen degradation, glycogen => glucose-6P (module M00855, partly present)
1) Starch => D-Glucose 1-phosphate. Starch + Orthophosphate <=> Amylose + D-Glucose 1-phosphate (R02111, EC 2.4.1.1). Catalysed by glycogen phosphorylase: CFLV_07980; 4-alpha-glucanotransferase: CFLV_08995.
2) D-Glucose 1-phosphate <=> D-Glucose 6-phosphate (R08639, EC 5.4.2.2). Catalysed by phosphoglucomutase: CFLV_10425.

## Further reactions
  D-Glucose 1-phosphate => UDP-glucose. UTP + D-Glucose 1-phosphate <=> Diphosphate + UDP-glucose (R00289, EC 2.7.7.9). Catalysed by UTP--glucose-1-phosphate uridylyltransferase: CFLV_04210.
  D-Glucose => D-Glucose 6-phosphate. ATP + D-Glucose <=> ADP + D-Glucose 6-phosphate (R00299, EC 2.7.1.2). Catalysed by glucokinase: CFLV_08375.
  D-Glucose 6-phosphate <=> D-Fructose 6-phosphate (R00771, EC 5.3.1.9). Catalysed by glucose-6-phosphate isomerase: CFLV_04050.
  UDP-glucose + D-Glucose 6-phosphate => alpha,alpha'-Trehalose 6-phosphate. UDP-glucose + alpha-D-Glucose 6-phosphate <=> UDP + alpha,alpha'-Trehalose 6-phosphate (R02737, EC 2.4.1.15). Catalysed by trehalose 6-phosphate synthase: CFLV_10945.
  alpha,alpha'-Trehalose 6-phosphate => alpha,alpha-Trehalose. alpha,alpha'-Trehalose 6-phosphate + H2O <=> alpha,alpha-Trehalose + Orthophosphate (R02778, EC 3.1.3.12). Catalysed by trehalose 6-phosphate phosphatase: CFLV_10955.
  D-Glucose 1-phosphate + ADP-glucose => alpha-Maltose 1-phosphate. ADP-glucose + D-Glucose 1-phosphate <=> ADP + alpha-Maltose 1-phosphate (R11530, EC 2.4.1.342). Catalysed by alpha-maltose-1-phosphate synthase: CFLV_04855.
  alpha-Maltose 1-phosphate => Amylose. alpha-Maltose 1-phosphate + Amylose(n) <=> Orthophosphate + Amylose(n+2) (R09994, EC 2.4.99.16). Catalysed by starch synthase (maltosyl-transferring): CFLV_05200.
  Starch <=> Dextrin + Maltose (R02112, EC 3.2.1.1, 3.2.1.133). Catalysed by cyclomaltodextrinase / maltogenic alpha-amylase / neopullulanase: CFLV_07630; maltose alpha-D-glucosyltransferase / alpha-amylase: CFLV_02980.
  Maltose <=> alpha,alpha-Trehalose (R01557, EC 5.4.99.16). Catalysed by maltose alpha-D-glucosyltransferase / alpha-amylase: CFLV_02980.
  Maltose => D-Glucose + Amylose. Amylose + n D-Glucose <=> n Maltose (R05196, EC 2.4.1.25). Catalysed by 4-alpha-glucanotransferase: CFLV_08995.
  Cyclomaltodextrin => Maltodextrin. Cyclomaltodextrin + H2O <=> Maltodextrin (R03122, EC 3.2.1.54). Catalysed by cyclomaltodextrinase / maltogenic alpha-amylase / neopullulanase: CFLV_07630.
  Maltodextrin => Maltose. Maltodextrin + H2O <=> Maltose (R11262, EC 3.2.1.1, 3.2.1.133). Catalysed by cyclomaltodextrinase / maltogenic alpha-amylase / neopullulanase: CFLV_07630; maltose alpha-D-glucosyltransferase / alpha-amylase: CFLV_02980.
  Sucrose => D-Glucose + D-Fructose. Sucrose + H2O <=> D-Fructose + D-Glucose (R00801, EC 3.2.1.26). Catalysed by beta-fructofuranosidase: CFLV_04850.
  D-Fructose => D-Fructose 6-phosphate. ATP + D-Fructose <=> ADP + D-Fructose 6-phosphate (R00760, EC 2.7.1.4). Catalysed by fructokinase: CFLV_02260.
  Sucrose 6-phosphate => D-Fructose + D-Glucose 6-phosphate. Sucrose 6-phosphate + H2O <=> D-Fructose + D-Glucose 6-phosphate (R03921, EC 3.2.1.26). Catalysed by beta-fructofuranosidase: CFLV_04850.

## Compounds on the reference map, across all species
UDP-glucose; D-Glucose; D-Fructose 6-phosphate; Sucrose; D-Glucose 6-phosphate; D-Fructose; D-Glucose 1-phosphate; Cellobiose; Maltose; Isomaltose; Starch; Dextran; GDP-glucose; ADP-glucose; CDP-glucose; beta-D-Glucose 1-phosphate; alpha,alpha'-Trehalose 6-phosphate; Amylose; Dextrin; Cellulose; beta-D-Glucoside; 1,3-beta-D-Glucan; Cyclomaltodextrin; alpha,alpha-Trehalose; alpha-D-Glucose 1,6-bisphosphate; Levanbiose; Cellodextrin; Maltodextrin; Sucrose 6'-phosphate; Maltose 6'-phosphate; (2,1-beta-D-Fructosyl)n; 6-Phospho-beta-D-glucosyl-(1,4)-D-glucose; 3-Ketosucrose; Levan; 1-alpha-D-[(1->4)-alpha-D-Glucosyl](n-1)-alpha-D-glucopyranoside; Sucrose 6-phosphate; alpha-Maltose 1-phosphate

## Related pathways
  Glycolysis / Gluconeogenesis; Amino sugar and nucleotide sugar metabolism
